NAD(+) biosynthesis in Aulographum hederae CBS 113979

Class: Cofactor biosynthesis. Proteins placed by automatic annotation (unreviewed entries).

Sub-pathway: nicotinate D-ribonucleotide from nicotinate
Step 1 of 1: nicotinate phosphoribosyltransferase (EC 6.3.4.21). Genes: K402DRAFT_407517 (A0A6G1GP15)
  5-phospho-alpha-D-ribose 1-diphosphate + nicotinate + ATP + H2O = nicotinate beta-D-ribonucleotide + ADP + phosphate + diphosphate [RHEA:36163]

Sub-pathway: quinolinate from L-kynurenine
Step 1 of 3: kynurenine 3-monooxygenase (EC 1.14.13.9). Genes: BNA4 (K402DRAFT_348276, A0A6G1HAP6)
  L-kynurenine + NADPH + O2 + H(+) = 3-hydroxy-L-kynurenine + NADP(+) + H2O [RHEA:20545]
Step 2 of 3: kynureninase (EC 3.7.1.3). Genes: BNA5 (K402DRAFT_453738, A0A6G1H2H9)
  L-kynurenine + H2O = anthranilate + L-alanine + H(+) [RHEA:16813]
  3-hydroxy-L-kynurenine + H2O = 3-hydroxyanthranilate + L-alanine + H(+) [RHEA:25143]
Step 3 of 3: 3-hydroxyanthranilate 3,4-dioxygenase (EC 1.13.11.6). Genes: BNA1 (K402DRAFT_398515, A0A6G1GKF8)
  3-hydroxyanthranilate + O2 = (2Z,4Z)-2-amino-3-carboxymuconate 6-semialdehyde [RHEA:17953]

Sub-pathway: nicotinate D-ribonucleotide from quinolinate
Step 1 of 1: nicotinate-nucleotide diphosphorylase (carboxylating) (EC 2.4.2.19). Genes: K402DRAFT_391945 (A0A6G1H4M5)
  nicotinate beta-D-ribonucleotide + CO2 + diphosphate = quinolinate + 5-phospho-alpha-D-ribose 1-diphosphate + 2 H(+) [RHEA:12733]

Sub-pathway: deamido-NAD(+) from nicotinate D-ribonucleotide
Step 1 of 1: nicotinate-nucleotide adenylyltransferase (EC 2.7.7.18); nicotinamide-nucleotide adenylyltransferase (EC 2.7.7.1). Genes: K402DRAFT_335638 (A0A6G1GVU3)
  nicotinate beta-D-ribonucleotide + ATP + H(+) = deamido-NAD(+) + diphosphate [RHEA:22860]
  beta-nicotinamide D-ribonucleotide + ATP + H(+) = diphosphate + NAD(+) [RHEA:21360]

Sub-pathway: NAD(+) from deamido-NAD(+) (L-Gln route)
Step 1 of 1: NAD(+) synthase (glutamine-hydrolyzing) (EC 6.3.5.1). Genes: K402DRAFT_322834 (A0A6G1HFL9)
  deamido-NAD(+) + L-glutamine + ATP + H2O = L-glutamate + AMP + diphosphate + NAD(+) + H(+) [RHEA:24384]
